Ubiquinone biosynthesis in Actibacterium EMB200-NS6

Genome GCF_001305615.1 (Alphaproteobacteria); 4 of 9 orthologous groups present.

- UbiA, 4-hydroxybenzoate polyprenyltransferase (COG0382; EC 2.5.1.39): TQ29_RS05005 (WP_052071458.1, 323 aa), TQ29_RS05145 (WP_235974395.1, 480 aa), TQ29_RS15370 (WP_054540478.1, 320 aa)
- UbiH, 2-polyprenyl-6-methoxyphenol hydroxylase (COG0654; EC 1.14.13.240): TQ29_RS07480 (WP_054538651.1, 390 aa), TQ29_RS11790 (WP_054539318.1, 399 aa), TQ29_RS12555 (WP_054539446.1, 401 aa), TQ29_RS15790 (WP_054539944.1, 548 aa), TQ29_RS16125 (WP_054540000.1, 510 aa), TQ29_RS16405 (WP_054540053.1, 413 aa), TQ29_RS16530 (WP_054540076.1, 391 aa), TQ29_RS16890 (WP_054540495.1, 408 aa)
- AarF, Probable protein kinase of UbiI (COG0661): TQ29_RS00975 (WP_054537668.1, 507 aa), TQ29_RS04495 (WP_255353383.1, 558 aa)
- UbiG, 2-polyprenyl-6-hydroxyphenol methylase (COG2227; EC 2.1.1.222): TQ29_RS00370 (WP_054537573.1, 248 aa), TQ29_RS01670 (WP_054537775.1, 198 aa), TQ29_RS02285 (WP_054537849.1, 245 aa), TQ29_RS03920 (WP_054538100.1, 198 aa), TQ29_RS07995 (WP_054538725.1, 401 aa), TQ29_RS09870 (WP_054539020.1, 414 aa), TQ29_RS11170 (WP_054539217.1, 218 aa)
Not found in this genome: UbiC (COG3161), UbiD (COG0043), UbiX (COG0163), COQ7 (COG2941), COQ4 (COG5031)
